Path2Models BMID000000141814: Reactions with no subsystem (part 2 of 4)
Organism: Trypanosoma brucei brucei (strain 927/4 GUTat10.1)
482 reactions and 586 genes.

- H(+) + H2O + GDP-alpha-D-mannose <=> H(+) + D-mannopyranose + GDP(2-) in the intracellular. MNXR55553_i (EC 3.2.1.-), no gene assigned.
- H(+) + a mannosyl-(N-acetylglucosaminyl)2-diphosphodolichol + GDP-alpha-D-mannose <=> H(+) + a (mannosyl)2-(N-acetylglucosaminyl)2-diphosphodolichol + GDP(2-) in the intracellular. MNXR63277_i (EC 2.4.1.132), no gene assigned.
- H(+) + a (mannosyl)2-(N-acetylglucosaminyl)2-diphosphodolichol + GDP-alpha-D-mannose <=> H(+) + a (mannosyl)3-(N-acetylglucosaminyl)2-diphosphodolichol + GDP(2-) in the intracellular. MNXR63278_i (EC 2.4.1.257), encoded by MetaCyc_TB927_6_3300_MONOMER.
- H(+) + CoA + succinate(2-) + GTP <=> GDP(2-) + phosphate + succinyl-CoA in the intracellular. MNXR64188_i (EC 6.2.1.4), encoded by MetaCyc_TB927_3_2230_MONOMER.
- H2O + (S)-2,3,4,5-tetrahydrodipicolinate(2-) + succinyl-CoA <=> CoA + L-2-succinylamino-6-oxoheptanedioate(3-) in the intracellular. MNXR64196_i (EC 2.3.1.117), no gene assigned.
- succinate(2-) + (R)-2-benzylsuccinyl-CoA(5-) <=> 2-benzylsuccinate(2-) + succinyl-CoA in the intracellular. MNXR63594_i (EC 2.8.3.15), no gene assigned.
- CoA + benzoylsuccinyl-CoA <=> benzoyl-CoA + succinyl-CoA in the intracellular. MNXR63675_i, no gene assigned.
- ADP + phosphate + succinyl-CoA <=> CoA + succinate(2-) + ATP in the intracellular. MNXR64187_i (EC 6.2.1.5), encoded by MetaCyc_TB927_3_2230_MONOMER or MetaCyc_TB10_6K15_3250_MONOMER.
- succinate(2-) + a menaquinone <=> a menaquinol + fumarate(2-) in the intracellular. MNXR52112_i (EC 1.3.5.4), no gene assigned.
- a menaquinol + oxaloacetate <=> a menaquinone + (S)-malate in the intracellular. MNXR52452_i (EC 1.1.5.4), no gene assigned.
- protoporphyrinogen(2-) + 3 a menaquinone <=> 3 a menaquinol + Protoporphyrin in the intracellular. MNXR63934_i (EC 1.3.5.3), no gene assigned.
- (S)-malate <=> oxaloacetate in the intracellular. RXN-3781, no gene assigned.
- a quinone + (S)-malate <=> a quinol + oxaloacetate in the intracellular. MNXR37177_i (EC 1.1.5.4), no gene assigned.
- a quinone + (-)-quinate <=> a quinol + (-)-3-dehydroquinate in the intracellular. quinate:quinone 3-oxidoreductase (EC 1.1.5.8), no gene assigned. KEGG R09322.
- a quinone + shikimate <=> a quinol + 3-Dehydroshikimate in the intracellular. MNXR64180_i (EC 1.1.5.8), no gene assigned.
- 2-hydroxy-4-oxobutane-1,2,4-tricarboxylate <=> oxaloacetate + pyruvate in the intracellular. 2-OXOGLUTARATE-ALDOLASE-RXN, no gene assigned.
- pyruvate + N-acetyl-alpha-D-mannosamine <=> N-acetylneuraminate in the intracellular. MNXR61854_i (EC 4.1.3.3), no gene assigned.
- H(+) + pyruvate <=> CO(2) + acetaldehyde in the intracellular. pyruvate carboxy-lyase (acetaldehyde-forming) (EC 4.1.1.1, 4.1.1.7, 4.1.1.72, 4.1.1.74, 4.1.1.82), no gene assigned. KEGG R00224.
- 2 H(+) + L-2-amino-3-oxobutanoate <=> ammonioacetone + CO(2) in the intracellular. R03758 (EC 1.1.1.103), no gene assigned. KEGG R03758.
- H(+) + NADH(2-) + ammonioacetone <=> 1-amino-propan-2-ol + NAD(+) in the intracellular. MNXR32849_i (EC 1.1.1.75, 2.3.1.37), no gene assigned.
- H(+) + NADH(2-) + 1-acyl-2-linoleoyl-sn-glycero-3-phosphocholine <=> 1-acyl-2-oleoyl-sn-glycero-3-phosphocholine + NAD(+) in the intracellular. 1-acyl-2-oleoyl-sn-glycero-3-phosphocholine:NAD+ delta12-oxidoreductase (EC 1.3.1.35), encoded by MetaCyc_TB927_2_3080_MONOMER. KEGG R03475.
- 2 H(+) + NADH(2-) + sirohydrochlorin <=> H(+) + precorrin-2(7-) + NAD(+) in the intracellular. MNXR61936_i (EC 1.3.1.76), no gene assigned.
- H(+) + 2 Fe(2+) + NAD(+) <=> NADH(2-) + 2 Fe(3+) in the intracellular. Fe2+:NAD+ oxidoreductase (EC 1.16.1.2, 1.16.1.7), encoded by MetaCyc_TB927_6_3320_MONOMER or MetaCyc_TB11_02_1990_MONOMER. KEGG R00092.
- H2O + octanal + NAD(+) <=> 2 H(+) + NADH(2-) + octanoate in the intracellular. MNXR20704_i (EC 1.2.1.3), encoded by MetaCyc_TB927_6_3050_MONOMER or MetaCyc_TB927_6_4210_MONOMER.
- dihydrolipoate + NAD(+) <=> lipoate + NADH(2-) + H(+) in the intracellular. RXN0-1131, encoded by MetaCyc_TB11_01_8470_MONOMER or MetaCyc_TB927_8_7380_MONOMER or MetaCyc_TB927_4_5040_MONOMER or MetaCyc_TB927_3_4390_MONOMER.
- H(+) + NADH(2-) + beta-D-fructofuranose 6-phosphate(2-) <=> NAD(+) + D-mannitol 1-phosphate in the intracellular. MNXR37190_i (EC 1.1.1.17), no gene assigned.
- H(+) + NADH(2-) + benzenesulfonate + dioxygen <=> catechol + NAD(+) + HSO(3)(-) in the intracellular. MNXR20177_i (EC 1.14.12.-), no gene assigned.
- 2 H(+) + NADH(2-) + urate <=> 9H-xanthine + H2O + NAD(+) in the intracellular. MNXR26379_i (EC 1.17.1.4), no gene assigned.
- H(+) + a ADP-D-ribosyl acceptor + nicotinamide <=> a ADP-D-ribosyl acceptor + NAD(+) in the intracellular. NAD+:poly(adenosine diphosphate D-ribose)ADP-D-ribosyltransferase (EC 2.4.2.30), encoded by MetaCyc_TB927_5_3050_MONOMER. KEGG R04176.
- CoA + 3-methyl-2-oxobutanoate + NAD(+) <=> NADH(2-) + CO(2) + isobutyryl-CoA in the intracellular. 3-methyl-2-oxobutanoate:NAD+ oxidoreductase (CoA-mehtylpropanoylating) (EC 1.2.1.25), no gene assigned. KEGG R01210.
- CO(2) + zymosterone + NADPH <=> NADP(+) + 4-carboxyzymosterol in the intracellular. MNXR64138_i (EC 1.1.1.170), no gene assigned.
- H2O + NADP(+) + 4-carboxyzymosterol <=> dioxygen + NADPH + zymosterol intermediate 1b in the intracellular. MNXR56352_i, no gene assigned.
- 2 H2O + NADP(+) + zymosterol intermediate 1b <=> H(+) + dioxygen + NADPH + zymosterol intermediate 1a in the intracellular. MNXR56355_i, no gene assigned.
- H2O + NADP(+) + zymosterol intermediate 1a <=> H(+) + 4alpha-methylzymosterol + dioxygen + NADPH in the intracellular. MNXR56227_i, no gene assigned.
- 14-demethyllanosterol <=> 4alpha-methylzymosterol in the intracellular. RXN3O-154, no gene assigned.
- 4alpha-methylzymosterol <=> zymosterol in the intracellular. RXN3O-161, no gene assigned.
- H(+) + zymosterone + NADPH <=> NADP(+) + zymosterol in the intracellular. MNXR1028_i (EC 1.1.1.270, 1.1.1.51), no gene assigned.
- H(+) + 2 Farnesyl diphosphate + NADPH <=> 2 diphosphate(3-) + squalene + NADP(+) in the intracellular. squalene synthase (EC 2.5.1.21), encoded by Tb927_8_7120. KEGG R06223.
- 4-carboxy-2-hydroxymuconate semialdehyde hemiacetal + NADP(+) <=> 2-oxo-2H-pyran-4,6-dicarboxylate + NADPH in the intracellular. RXN-2461, no gene assigned.
- H2O + 2-oxo-2H-pyran-4,6-dicarboxylate <=> 4-oxalomesaconate (keto form) in the intracellular. 2-PYRONE-46-DICARBOXYLATE-LACTONASE-RXN, no gene assigned.
- 4-oxalomesaconate (keto form) + H2O <=> 2-hydroxy-4-oxobutane-1,2,4-tricarboxylate in the intracellular. 4-CARBOXY-2-OXO-3-HEXENEDIOATE-RXN, no gene assigned.
- gallate + dioxygen <=> 4-oxalomesaconate (keto form) + 2 H(+) in the intracellular. GALLATE-MUCONATE-TRANSFORMATION-RXN, encoded by MetaCyc_TB10_70_1230_MONOMER.
- H(+) + NADPH + prostaglandin D2(1-) <=> prostaglandin F2alpha(1-) + NADP(+) in the intracellular. (5Z,13E)-(15S)-9alpha,11alpha,15-trihydroxyprosta-5,13-dienoate:NADP+ 11-oxidoreductase (EC 1.1.1.188), encoded by MetaCyc_TB11_02_2310_MONOMER. KEGG R02684.
- H(+) + 7-oxosteroid + NADPH <=> A 7beta-hydroxysteroid + NADP(+) in the intracellular. MNXR36693_i (EC 1.1.1.201), encoded by MetaCyc_TB927_7_4950_MONOMER.
- 2 H2O + NADP(+) + 14-oxolanosterol <=> H(+) + dioxygen + NADPH + 14-hydroxylanosterol in the intracellular. MNXR5779_i, encoded by MetaCyc_TB11_02_4080_MONOMER.
- H2O + NADP(+) + 4α-hydroxymethyl-4β-methyl-5α-cholesta-8,24-dien-3β-ol <=> H(+) + dioxygen + NADPH + 14-demethyllanosterol in the intracellular. MNXR6064_i (EC 1.14.13.72), no gene assigned.
- 2 H2O + NADP(+) + 4α-formyl-4β-methyl-5α-cholesta-8,24-dien-3β-ol <=> H(+) + dioxygen + NADPH + 4α-hydroxymethyl-4β-methyl-5α-cholesta-8,24-dien-3β-ol in the intracellular. MNXR5980_i, no gene assigned.
- H2O + 4α-carboxy-4β-methyl-5α-cholesta-8,24-dien-3β-ol + NADP(+) <=> dioxygen + NADPH + 4α-formyl-4β-methyl-5α-cholesta-8,24-dien-3β-ol in the intracellular. MNXR56303_i, no gene assigned.
- dioxygen + a 2,3,4-saturated fatty acid <=> a 2(R)-hydroperoxy fatty acid in the intracellular. MNXR63218_i (EC 1.13.11.-), no gene assigned.
- a 2(R)-hydroperoxy fatty acid <=> a 2(R)-hydroxy fatty acid in the intracellular. MNXR22581_i, no gene assigned.
- dioxygen + (S)-dihydroorotate <=> hydrogen peroxide + orotate in the intracellular. DIHYDROOROTOX-RXN, encoded by MetaCyc_TB927_5_3830_MONOMER.
- orotate + an electron-transfer-related quinol <=> (S)-dihydroorotate + an electron-transfer-related quinone in the intracellular. MNXR49242_i (EC 1.3.5.2), no gene assigned.
- pyruvate + an electron-transfer-related quinol <=> an electron-transfer-related quinone + (R)-lactate in the intracellular. MNXR49244_i (EC 1.1.5.-), no gene assigned.
- H2O + dioxygen + spermine(4+) <=> hydrogen peroxide + propane-1,3-diamine + N-(3-ammoniopropyl)-4-ammoniobutanal in the intracellular. MNXR22740_i (EC 1.5.3.14), no gene assigned.
- H2O + 1-(3-aminopropyl)-pyrrolinium <=> N-(3-ammoniopropyl)-4-ammoniobutanal in the intracellular. MNXR63295_i, no gene assigned.
- [eIF-5A]-lysine + spermidine(3+) <=> [eIF-5A]-deoxyhypusine + propane-1,3-diamine in the intracellular. 1.1.1.249-RXN, encoded by MetaCyc_TB927_1_870_MONOMER.
- H(+) + an [eIF5A-precursor]-deoxyhypusine + propane-1,3-diamine <=> spermidine(3+) + an [eIF5A-precursor]-lysine in the intracellular. MNXR19533_i (EC 2.5.1.46), encoded by MetaCyc_TB10_70_4900_MONOMER.
- 2 H(+) + dioxygen + L-tryptophan zwitterion <=> N-formylkynurenine in the intracellular. MNXR37809_i (EC 1.13.11.11, 1.13.11.52), no gene assigned.
- H2O + N-formylkynurenine <=> 3 H(+) + L-kynurenine zwitterion + formate in the intracellular. MNXR37029_i (EC 3.5.1.9), no gene assigned.
- H2O + GTP <=> H(+) + formate + 7,8-dihydroneopterin 3'-triphosphate(4-) in the intracellular. GTP 7,8-8,9-dihydrolase (EC 3.5.4.16), no gene assigned. KEGG R00424.
- triphosphate(4-) + 6-pyruvoyl-5,6,7,8-tetrahydropterin <=> 7,8-dihydroneopterin 3'-triphosphate(4-) in the intracellular. RXN1V8-6190, no gene assigned.
- ADP + an N10-formyl-tetrahydrofolate + phosphate <=> a tetrahydrofolate-glutamate + ATP + formate in the intracellular. MNXR22734_i (EC 6.3.4.3), no gene assigned.
- H2O + formyl-L-methionyl peptide <=> H(+) + formate + methionyl peptide in the intracellular. Formyl-L-methionyl peptide amidohydrolase (EC 3.5.1.88), encoded by MetaCyc_TB11_01_6120_MONOMER. KEGG R05635.
- H(+) + formate <=> CO(2) + H2 in the intracellular. R09094, no gene assigned. KEGG R09094.
- H(+) + L-serine <=> CO(2) + ethanolamine in the intracellular. MNXR22710_i (EC 4.1.1.-), no gene assigned.
- H(+) + 3-dehydrocarnitine <=> CO(2) + trimethylaminoacetone in the intracellular. MNXR22716_i, no gene assigned.
- 9 H(+) + CO(2) + betaine <=> trimethylaminoacetone + 3 H2O in the intracellular. MNXR22717_i, no gene assigned.
- H(+) + malonyl-CoA <=> CO(2) + acetyl-CoA(4-) in the intracellular. MNXR62018_i (EC 4.1.1.9), encoded by MetaCyc_TB927_8_1060_MONOMER.
- (R)-carnitine + acetyl-CoA(4-) <=> O-acetylcarnitine + CoA in the intracellular. MNXR1304_i (EC 2.3.1.7), encoded by MetaCyc_TB11_18_0006_MONOMER.
- CoA + 3-oxo-fatty acyl-CoA(4-) <=> acetyl-CoA(4-) + a 2,3,4-saturated fatty acyl CoA in the intracellular. MNXR61995_i (EC 2.3.1.16), encoded by MetaCyc_TB927_8_2540_MONOMER.
- diphosphate(3-) + AMP + a 2,3,4-saturated fatty acyl CoA <=> CoA + ATP + a 2,3,4-saturated fatty acid in the intracellular. MNXR61858_i (EC 6.2.1.3), encoded by MetaCyc_TB11_02_5520_MONOMER or MetaCyc_TB11_02_2070_MONOMER or MetaCyc_TB10_70_4200_MONOMER or MetaCyc_TB09_160_2770_MONOMER or MetaCyc_TB09_160_2780_MONOMER or MetaCyc_TB09_160_2810_MONOMER or MetaCyc_TB09_160_2840_MONOMER.
- dioxygen + a 2,3,4-saturated fatty acyl CoA <=> hydrogen peroxide + a trans-2-enoyl-CoA in the intracellular. MNXR62267_i (EC 1.3.3.6), no gene assigned.
- a cis-3-enoyl-CoA <=> a trans-2-enoyl-CoA in the intracellular. MNXR20332_i (EC 5.3.3.8), encoded by MetaCyc_TB927_8_7530_MONOMER or MetaCyc_TB927_4_4910_MONOMER or MetaCyc_TB927_3_5630_MONOMER.
- H2O + acetyl-CoA(4-) + acetoacetyl-CoA <=> H(+) + CoA + (3S)-3-hydroxy-3-methylglutaryl-CoA(5-) in the intracellular. MNXR61984_i (EC 2.3.3.10), no gene assigned.
- 3 H(+) + acetyl-CoA(4-) + 3-hydroxyadipyl-CoA <=> CoA + 2-[(1R,6S)-1,6-dihydroxycyclohexa-2,4-dien-1-yl]acetyl-coA + 2 H2O in the intracellular. MNXR55229_i, no gene assigned.
- CoA + 3-oxo-5,6-dehydrosuberyl-CoA <=> acetyl-CoA(4-) + 2,3-dehydroadipyl-CoA in the intracellular. MNXR63950_i (EC 2.3.1.16, 2.3.1.n11), no gene assigned.
- H2O + 2,3-dehydroadipyl-CoA <=> 3-hydroxyadipyl-CoA in the intracellular. MNXR63951_i (EC 4.2.1.17), no gene assigned.
- H(+) + 3-hydroxyadipyl-CoA <=> 3,6-lactone of 3-hydroxyadinyl-CoA + H2O in the intracellular. MNXR63203_i, no gene assigned.
- cis-3,4-dehydroadipyl-CoA <=> 3,6-lactone of 3-hydroxyadinyl-CoA in the intracellular. RXN-2442, no gene assigned.
- 2,3-didehydroadipoyl-CoA <=> 3,6-lactone of 3-hydroxyadinyl-CoA in the intracellular. RXN-2444, no gene assigned.
- H(+) + CoA + mycothiol <=> acetyl-CoA(4-) + desacetylmycothiol in the intracellular. MNXR38024_i (EC 2.3.1.189), no gene assigned.
- BCCP-biotin-CO2: + acetyl-CoA(4-) + ATP <=> malonyl-CoA + BCCP-biotin: + phosphate + ADP in the intracellular. ACETYL-COA-CARBOXYLTRANSFER-A-RXN, encoded by MetaCyc_TB927_8_7100_MONOMER.
- 3 H(+) + stearoyl-CoA(4-) + 2 NADPH + malonyl-CoA <=> CoA + CO(2) + icosanoyl-CoA(4-) + H2O + 2 NADP(+) in the intracellular. MNXR61985_i (EC 2.3.1.119), encoded by MetaCyc_TB927_7_4180_MONOMER or MetaCyc_TB927_7_4170_MONOMER or MetaCyc_TB927_7_4160_MONOMER.
- H(+) + 2-oxoglutarate <=> CO(2) + 4-oxobutanoate in the intracellular. 2-Oxoglutarate carboxy-lyase (EC 4.1.1.71), no gene assigned. KEGG R00272.
- oxalatosuccinate(3-) <=> 2-oxoglutarate + CO(2) in the intracellular. R24-RXN, no gene assigned.
- 2-oxoglutarate + lipoamide <=> S-succinyl-dihydrolipoamide + CO(2) in the intracellular. RXN0-1146, encoded by MetaCyc_TB11_01_1740_MONOMER.
- CoA + CO(2) + acyl-CoA <=> acyl-CoA + malonyl-CoA in the intracellular. MNXR62158_i, encoded by MetaCyc_TB927_7_4160_MONOMER or MetaCyc_TB927_7_4170_MONOMER or MetaCyc_TB927_7_4180_MONOMER.
- H(+) + holo-[acyl-carrier protein] + malonyl-CoA <=> CoA + a malonyl-[acp] in the intracellular. MNXR62017_i (EC 2.3.1.39), no gene assigned.
- CO(2) + an acetoacetyl-[acp] + holo-[acyl-carrier protein] <=> acetyl-[acyl-carrier protein] + a malonyl-[acp] in the intracellular. MNXR47463_i (EC 2.3.1.41), encoded by MetaCyc_TB927_2_3910_MONOMER.
- CO(2) + a 3-oxoacyl-[acp] + holo-[acyl-carrier protein] <=> a 2,3,4-saturated fatty acyl-[acp] + a malonyl-[acp] in the intracellular. MNXR36837_i (EC 2.3.1.41), encoded by MetaCyc_TB927_2_3910_MONOMER.
- H(+) + NADH(2-) + a trans-2-enoyl-[acyl-carrier protein] <=> a 2,3,4-saturated fatty acyl-[acp] + NAD(+) in the intracellular. MNXR20330_i (EC 1.3.1.9), no gene assigned.
- H(+) + a trans-2-enoyl-[acyl-carrier protein] + NADPH <=> NADP(+) + a 2,3,4-saturated fatty acyl-[acp] in the intracellular. MNXR20331_i (EC 1.3.1.10), no gene assigned.
- 5,6,7,8-tetrahydrobiopterin + 2 NADP(+) <=> 2 H(+) + biopterin + 2 NADPH in the intracellular. 5,6,7,8-Tetrahydrobiopterin:NADP+ oxidoreductase (EC 1.5.1.33), encoded by MetaCyc_TB927_8_2210_MONOMER. KEGG R01812.
- H(+) + NADPH + 5-dehydro-D-gluconate <=> L-idonate + NADP(+) in the intracellular. MNXR6719_i (EC 1.1.1.128, 1.1.1.264), no gene assigned.
- H(+) + 2-dehydro-D-gluconate + NADPH <=> L-idonate + NADP(+) in the intracellular. MNXR64221_i (EC 1.1.1.-), no gene assigned.
- H(+) + NADPH + 2,5-didehydro-D-gluconate <=> NADP(+) + 2-dehydro-D-gluconate in the intracellular. 2-dehydro-D-gluconate:NADP+ 2-oxidoreductase (EC 1.1.1.274), no gene assigned. KEGG R05823.
- H(+) + trans-Δ2, cis-Δ4-decadienoyl-CoA + NADPH <=> NADP(+) + trans-dec-2-enoyl-CoA in the intracellular. MNXR20300_i (EC 1.3.1.34), encoded by MetaCyc_TB927_7_5540_MONOMER.
- H(+) + (S)-2-hydroxy-2-ethyl-3-oxobutanoate + NADPH <=> (2R,3R)-2,3-dihydroxy-3-methylpentanoate + NADP(+) in the intracellular. MNXR3146_i (EC 1.1.1.86), no gene assigned.
- a quinone + NADPH <=> NADP(+) + semiquinone in the intracellular. NADPH2:quinone oxidoreductase (EC 1.6.5.5), encoded by MetaCyc_TB10_6K15_0820_MONOMER or MetaCyc_TB09_160_5260_MONOMER or MetaCyc_TB927_8_3970_MONOMER or MetaCyc_TB927_7_7410_MONOMER or MetaCyc_TB927_3_4990_MONOMER. KEGG R02364.
- H(+) + 3-oxo-Delta(4)-steroid + NADPH <=> a 3-oxo-5-α-steroid + NADP(+) in the intracellular. MNXR61469_i (EC 1.3.1.22), encoded by MetaCyc_TB927_3_1840_MONOMER or MetaCyc_TB927_8_2480_MONOMER.
- 2 Farnesyl diphosphate + NADPH <=> squalene + 2 diphosphate(3-) + NADP(+) in the intracellular. YEAST-SQUALENE-RXN, encoded by MetaCyc_TB927_8_7120_MONOMER.
- H(+) + GDP-4-dehydro-6-L-deoxygalactose + NADPH <=> GDP-beta-L-fucose(2-) + NADP(+) in the intracellular. MNXR17110_i (EC 1.-.-.-), no gene assigned.
- H(+) + 1,4-β-D-galactosyl-(α-1,3-L-fucosyl)-N-acetyl-D-glucosaminyl-[glycoprotein] + GDP(2-) <=> GDP-beta-L-fucose(2-) + β-D-galactosyl-1,4-N-acetyl-β-D-glucosaminyl-[glycoprotein] in the intracellular. MNXR61957_i (EC 2.4.1.152), encoded by MetaCyc_TB10_389_0710_MONOMER or MetaCyc_TB10_6K15_2190_MONOMER or MetaCyc_TB927_1_4490_MONOMER or MetaCyc_TB927_5_2280_MONOMER.
- H(+) + UDP + N-acetyl-β-D-glucosaminyl-1,6-β-D-galactosyl-1,4-N-acetyl-D-glucosaminyl-[glycoprotein] <=> UDP-N-acetyl-alpha-D-glucosamine(2-) + β-D-galactosyl-1,4-N-acetyl-β-D-glucosaminyl-[glycoprotein] in the intracellular. MNXR61538_i (EC 2.4.1.150), encoded by MetaCyc_TB927_3_4570_MONOMER.
- UDP-N-acetyl-alpha-D-glucosamine(2-) <=> UDP-N-acetyl-D-galactosamine in the intracellular. MNXR5195_i (EC 5.1.3.7), no gene assigned.
- H(+) + UDP + 1D-myo-inositol 2-acetamido-2-deoxy-alpha-D-glucopyranoside 3-phosphate(2-) <=> UDP-N-acetyl-alpha-D-glucosamine(2-) + 1D-myo-inositol 3-phosphate(2-) in the intracellular. UDP-N-acetyl-D-glucosamine:1D-myo-inositol 3-phosphate alpha-D-glycosyltransferase (EC 2.4.1.250), encoded by MetaCyc_TB10_389_0250_MONOMER or MetaCyc_TB09_211_0860_MONOMER or MetaCyc_TB927_4_2230_MONOMER. KEGG R09634.
- UDP-N-acetyl-alpha-D-glucosamine(2-) + an (3R)-3-hydroxymyristoyl-[acp] <=> UDP-3-O-[(3R)-3-hydroxytetradecanoyl]-N-acetyl-alpha-D-glucosamine + holo-[acyl-carrier protein] in the intracellular. MNXR38095_i (EC 2.3.1.129), no gene assigned.
- NH4(+) + pyruvate + holo-[acyl-carrier protein] <=> S-alkyl-L-cysteine + H2O in the intracellular. S-Alkyl-L-cysteine alkylthiol-lyase (deaminating) (EC 4.4.1.13, 4.4.1.6), no gene assigned. KEGG R02953.
- S-alkyl-L-cysteine + glycine <=> a [Cys-Gly]-S-conjugate + H2O in the intracellular. MNXR36124_i (EC 3.4.11.2), no gene assigned.
- H2O + a glutathione-toxin conjugate <=> a [Cys-Gly]-S-conjugate + L-glutamate in the intracellular. MNXR35949_i (EC 3.4.19.9), no gene assigned.
- H2O + folate <=> folate + L-glutamate in the intracellular. MNXR63216_i (EC 3.4.19.9), no gene assigned.
- a folylpolyglutamate(n): + L-glutamate + ATP <=> a folylpolyglutamate(n): + phosphate + ADP in the intracellular. RXN-3742, encoded by MetaCyc_TB10_6K15_3140_MONOMER.
- a tetrahydrofolate-glutamate + ATP + L-glutamate <=> a tetrahydrofolate-glutamate + ADP + phosphate in the intracellular. MNXR37108_i (EC 6.3.2.17), encoded by MetaCyc_TB10_6K15_3140_MONOMER.
- ATP + an N10-formyl-tetrahydrofolate + L-glutamate <=> ADP + an N10-formyl-tetrahydrofolate + phosphate in the intracellular. MNXR37110_i (EC 6.3.2.17), encoded by MetaCyc_TB10_6K15_3140_MONOMER.
- 5,10-methenyl-tetrahydropteroyl-[γ-Glu](n) + H2O <=> an N10-formyl-tetrahydrofolate in the intracellular. MNXR22733_i (EC 3.5.4.9), no gene assigned.
- (6S)-5,6,7,8-tetrahydrofolate + L-glutamate + ATP <=> 2 H(+) + tetrahydrofolate-L-glutamate: C24H27N8O9 + ADP + phosphate in the intracellular. RXN-6102, encoded by MetaCyc_TB10_6K15_3140_MONOMER.
- a 5,10-methylene-tetrahydrofolate + ATP + L-glutamate <=> a 5,10-methylene-tetrahydrofolate + ADP + phosphate in the intracellular. MNXR37935_i (EC 6.3.2.17), encoded by MetaCyc_TB10_6K15_3140_MONOMER.
- holo-[acyl-carrier protein] + Kdo2-lipid A(6-) <=> (KDO)2-(lauroyl)-lipid IVA + a myristoyl-[acp] in the intracellular. MNXR37201_i (EC 2.3.1.-), no gene assigned.
- (KDO)2-(palmitoleoyl-myristoyl)-lipid A + holo-[acyl-carrier protein] <=> a myristoyl-[acp] + (KDO)2-(palmitoleoyl)-lipid IVA in the intracellular. MNXR37202_i (EC 2.3.1.-), no gene assigned.
- (KDO)2-(palmitoleoyl)-lipid IVA + holo-[acyl-carrier protein] <=> a palmitoleoyl-[acp] + (KDO)2-lipid IVA in the intracellular. MNXR37224_i (EC 2.3.1.-), no gene assigned.
- H(+) + UDP-2,3-bis(3-hydroxytetradecanoyl)-D-glucosamine(2-) + holo-[acyl-carrier protein] <=> UDP-3-O-[(3R)-3-hydroxytetradecanoyl]-D-glucosamine(1-) + an (3R)-3-hydroxymyristoyl-[acp] in the intracellular. MNXR38093_i (EC 2.3.1.191), no gene assigned.
- sn-glycerol 3-phosphate(2-) + acyl-[acyl-carrier protein] <=> holo-[acyl-carrier protein] + 1-acyl-sn-glycerol 3-phosphate in the intracellular. GLYCEROL-3-P-ACYLTRANSFER-RXN, no gene assigned.
- sn-glycerol 3-phosphate(2-) + acyl-[acyl-carrier protein] <=> 1-acyl-sn-glycerol 3-phosphate + holo-[acyl-carrier protein] in the intracellular. acyl-ACP:sn-glycerol-3-phosphate 1-O-acyltransferase (EC 2.3.1.15), no gene assigned. KEGG R09380.
- a 1,2-diacylglycerol-3-phosphate + holo-[acyl-carrier protein] <=> 1-acyl-sn-glycerol 3-phosphate + acyl-[acyl-carrier protein] in the intracellular. acyl-ACP:1-acyl-sn-glycerol-3-phosphate 2-O-acyltransferase (EC 2.3.1.51), encoded by MetaCyc_TB11_01_6800_MONOMER. KEGG R09381.
- a cis-Δ3-decenoyl-[acp] + a malonyl-[acp] <=> a 3-oxo-cis-Δ5-dodecenoyl-[acp] + CO(2) + holo-[acyl-carrier protein] in the intracellular. MNXR37931_i, no gene assigned.
- H(+) + a 3-oxo-cis-Δ5-dodecenoyl-[acp] + NADPH <=> a 3R-hydroxy cis Δ5-dodecenoyl-[acp] + NADP(+) in the intracellular. MNXR24130_i (EC 1.1.1.100), no gene assigned.
- a trans-Δ3-cis-Δ5-dodecenoyl-[acp] + H2O <=> a 3R-hydroxy cis Δ5-dodecenoyl-[acp] in the intracellular. MNXR24131_i (EC 4.2.1.59), no gene assigned.
- H(+) + NADPH + 2,5-didehydro-D-gluconate <=> NADP(+) + 5-dehydro-D-gluconate in the intracellular. 5-dehydro-D-gluconate:NADP+ 2-oxidoreductase (EC 1.1.1.-, 1.1.1.215), no gene assigned. KEGG R08879.
- H(+) + NADPH + 5-dehydro-D-gluconate <=> D-gluconate + NADP(+) in the intracellular. D-Gluconate:NADP+ 5-oxidoreductase (EC 1.1.1.69), no gene assigned. KEGG R01740.
- H2O + 3-ammoniopropanal + NADP(+) <=> 2 H(+) + beta-alanine zwitterion + NADPH in the intracellular. MNXR63293_i (EC 1.2.1.-), encoded by MetaCyc_TB927_6_3050_MONOMER or MetaCyc_TB927_6_4210_MONOMER.
- H2O + NADP(+) + 3,4-dehydroadipyl-CoA semialdehyde <=> 2 H(+) + NADPH + cis-3,4-dehydroadipyl-CoA in the intracellular. MNXR62274_i (EC 1.2.1.77), no gene assigned.
- 2 H(+) + 2,3-didehydroadipoyl-CoA <=> cis-3,4-dehydroadipyl-CoA in the intracellular. MNXR63202_i, no gene assigned.
- CO(2) + NADPH + succinyl-CoA <=> CoA + 2-oxoglutarate + NADP(+) in the intracellular. MNXR62058_i (EC 1.2.1.52), encoded by MetaCyc_TB11_47_0004_MONOMER.
- 2 H(+) + a [2-oxoglutarate dehydrogenase E2 protein] N6-lipoyl-L-lysine + 2-oxoglutarate <=> a [2-oxoglutarate dehydrogenase E2 protein] N6-S-succinyldihydrolipoyl-L-lysine + CO(2) in the intracellular. MNXR19607_i (EC 1.2.4.2), encoded by MetaCyc_TB11_01_1740_MONOMER.
- H(+) + a [2-oxoglutarate dehydrogenase E2 protein] N6-dihydrolipoyl-L-lysine + succinyl-CoA <=> CoA + a [2-oxoglutarate dehydrogenase E2 protein] N6-S-succinyldihydrolipoyl-L-lysine in the intracellular. MNXR63852_i (EC 2.3.1.61), encoded by MetaCyc_TB11_01_3550_MONOMER.
- 3-phosphonatopyruvate <=> phosphonoacetaldehyde + CO(2) in the intracellular. RXN1V8-5652, encoded by MetaCyc_TB11_01_1120_MONOMER.
- CoA + (S)-3-methyl-2-oxovalerate + NAD(+) <=> NADH(2-) + CO(2) + 2-methylbutanoyl-CoA in the intracellular. (S)-3-methyl-2-oxopentanoate:NAD+ 2-oxidoreductase (CoA-methylbutanoylating) (EC 1.2.1.-, 1.2.1.25), no gene assigned. KEGG R03171.
- H(+) + 2-methylbutanoyl-CoA + FAD <=> 2-methylbut-2-enoyl-CoA + FADH2 in the intracellular. 2-MEBUCOA-FAD-RXN, no gene assigned.
- 2-methylbutanoyl-CoA + an [apo BCAA dehydrogenase E2 protein] N6-dihydrolipoyl-L-lysine <=> [lipoamide acyltransferase] N6-S-[2-methylbutanoyl]dihydrolipoyl-L-lysine + CoA in the intracellular. MNXR37192_i (EC 2.3.1.168), no gene assigned.
- (S)-3-methyl-2-oxovalerate + an [apo BCAA dehydrogenase E2 protein] N6-lipoyl-L-lysine <=> [lipoamide acyltransferase] N6-S-[2-methylbutanoyl]dihydrolipoyl-L-lysine + CO(2) in the intracellular. MNXR20554_i (EC 1.2.4.4), encoded by MetaCyc_TB10_70_7550_MONOMER or MetaCyc_TB10_70_2900_MONOMER.
- CoA + 4-methyl-2-oxopentanoate + NAD(+) <=> NADH(2-) + CO(2) + isovaleryl-CoA in the intracellular. MNXR61624_i (EC 1.2.1.-), no gene assigned.
- H(+) + isovaleryl-CoA + FAD <=> 3-methylcrotonyl-CoA + FADH2 in the intracellular. ISOVALERYL-COA-FAD-RXN, encoded by MetaCyc_TB11_55_0026_MONOMER.
- an oxidized electron transferring flavoprotein: + isovaleryl-CoA <=> a reduced electron transferring flavoprotein: + 3-methylcrotonyl-CoA in the intracellular. ISOVALERYL-COA-DEHYDROGENASE-RXN, encoded by MetaCyc_TB11_55_0026_MONOMER.
- a [apo BCAA dehydrogenase E2 protein] N6-S-[3-methylbutanoyl]dihydrolipoyl-L-lysine + CoA <=> an [apo BCAA dehydrogenase E2 protein] N6-dihydrolipoyl-L-lysine + isovaleryl-CoA in the intracellular. MNXR61993_i (EC 2.3.1.168), no gene assigned.